7-cyano-7-deazaguanine biosynthesis in Ewingella americana ATCC 33852

Class: Purine metabolism. Proteins placed by automatic annotation (unreviewed entries).

Member: 6-carboxytetrahydropterin synthase (EC 4.1.2.50). Genes: queD (GEAM_0362, A0A085GNV2)
  7,8-dihydroneopterin 3'-triphosphate + H2O = 6-carboxy-5,6,7,8-tetrahydropterin + triphosphate + acetaldehyde + 2 H(+) [RHEA:27966]
Member: 7-carboxy-7-deazaguanine synthase (EC 4.3.99.3). Genes: queE (GEAM_0361, A0A085GNV1)
  6-carboxy-5,6,7,8-tetrahydropterin + H(+) = 7-carboxy-7-carbaguanine + NH4(+) [RHEA:27974]
Member: 7-cyano-7-deazaguanine synthase (EC 6.3.4.20). Genes: queC (GEAM_2730, A0A085G783)
  7-carboxy-7-carbaguanine + NH4(+) + 2 ATP = 7-cyano-7-carbaguanine + 2 AMP + 2 diphosphate + 2 H(+) [RHEA:27982]
